# Lysine degradation - Halarcobacter anaerophilus
KEGG pathway aana00310
Organism: Halarcobacter anaerophilus (Prokaryotes > Bacteria > Campylobacterota > Halarcobacter)
The steps and any description are KEGG's general ones. This genome's genes are matched to them by orthology.
Class: Metabolism > Amino acid metabolism

Reactions:
- 5-Oxopentanoate <=> Glutarate. 5-Oxopentanoate + NAD+ + H2O <=> Glutarate + NADH + H+ (R02401, EC 1.2.1.20). Catalysed by succinate-semialdehyde dehydrogenase / glutarate-semialdehyde dehydrogenase: AANAER_2190.
- Enzyme N6-(dihydrolipoyl)lysine => Enzyme N6-(lipoyl)lysine. Enzyme N6-(dihydrolipoyl)lysine + NAD+ <=> Enzyme N6-(lipoyl)lysine + NADH + H+ (R07618, EC 1.8.1.4). Catalysed by dihydrolipoyl dehydrogenase: lpdA (AANAER_1383), gcvL (AANAER_2977).
